Sulfur Metabolism (Isethionate) (SMP0121319, PW122627)

Organism: Pseudomonas aeruginosa
Category: Metabolic
Propagated by homology from PW000926

Description:
The sulfur metabolism pathway starts in three possible ways. The first is the uptake of sulfate through an active transport reaction via a sulfate transport system containing an ATP-binding protein which hydrolyses ATP. Sulfate is converted by the sulfate adenylyltransferase enzymatic complex to adenosine phosphosulfate through the addition of adenine from a molecule of ATP, along with one phosphate group. Adenosine phosphosulfate is further converted to phoaphoadenosine phosphosulfate through an ATP hydrolysis and dehydrogenation reaction by the adenylyl-sulfate kinase. Phoaphoadenosine phosphosulfate is finally dehydrogenated and converted to sulfite by phosphoadenosine phosphosulfate reductase. This reaction requires magnesium, and adenosine 3',5'-diphosphate is the bi-product. A thioredoxin is also oxidized. Sulfite can also be produced from the dehydrogenation of cyanide along with the conversion of thiosulfate to thiocyanate by the thiosulfate sulfurtransferase enzymatic complex. Sulfite next undergoes a series of reactions that lead to the production of pyruvic acid, which is a precursor for pathways such as gluconeogenesis. The first reaction in this series is the conversion of sulfite to hydrogen sulfide through hygrogenation and the deoxygenation of sulfite to form a water molecule. The reaction is catalyzed by the sulfite reductase [NADPH] flavoprotein alpha and beta components. Siroheme, 4Fe-4S, flavin mononucleotide, and FAD function as cofactors or prosthetic groups. Hydrogen sulfide next undergoes dehydrogenation in a reversible reaction to form L-Cysteine and acetic acid, via the cysteine synthase complex and the coenzyme pyridoxal 5'-phosphate. L-Cysteine is dehydrogenated and converted to 2-aminoacrylic acid (a bronsted acid) and hydrogen sulfide(which may be reused) by a larger enzymatic complex composed of cysteine synthase A/B, protein malY, cystathionine-β-lyase, and tryptophanase, along with the coenzyme pyridoxal 5'-phosphate. 2-aminoacrylic acid isomerizes to 2-iminopropanoate, which along with a water molecule and a hydrogen ion is lastly converted to pyruvic acid and ammonium in a spontaneous fashion. The second possible initial starting point for sulfur metabolism is the import of taurine(an alternate sulfur source) into the cytoplasm via the taurine ABC transporter complex. Taurine, oxoglutaric acid, and oxygen are converted to sulfite by the alpha-ketoglutarate-dependent taurine dioxygenase. Carbon dioxide, succinic acid, and aminoacetaldehyde are bi-products of this reaction. Sulfite next enters pyruvic acid synthesis as already described. The third variant of sulfur metabolism starts with the import of an alkyl sulfate, in this case 1-butanesulfonate, into the cytoplasm via an aliphatic sulfonate ABC transporter complex which hydrolyses ATP. 1-butanesulfonate is dehydrogenated and along with oxygen is converted to sulfite and betaine aldehyde by the FMNH2-dependent alkanesulfonate monooxygenase enzyme. Water and flavin mononucleotide(which is used in a subsequent reaction as a prosthetic group) are also produced. Sulfite is next converted to pyruvic acid by the process already described.

Reactions:
1. Adenosine triphosphate [Cytosol] + Water [Cytosol] + Sulfate [Periplasmic Space] => Adenosine diphosphate [Cytosol] + Phosphate [Cytosol] + Hydrogen Ion [Cytosol] + Sulfate [Cytosol]; catalysed by sulfate / thiosulfate / selenate / selenite ABC transporter CysAUWSbp (potA) in Inner Membrane
2. Hydrogen Ion + Sulfate + Adenosine triphosphate => Adenosine phosphosulfate + Pyrophosphate; catalysed by sulfate adenylyltransferase (cysD); EC 2.7.7.4
3. Adenosine phosphosulfate + Adenosine triphosphate => Adenosine diphosphate + Hydrogen Ion + Phosphoadenosine phosphosulfate; catalysed by adenylylsulfate kinase; EC 2.7.1.25
4. reduced thioredoxin + Phosphoadenosine phosphosulfate => Sulfite + oxidized thioredoxin + Hydrogen Ion + Adenosine 3',5'-diphosphate; catalysed by 3'-phospho-adenylylsulfate reductase (cysH); EC 1.8.4.8
5. Sulfite + 5 Hydrogen Ion + 3 NADPH => 3 Water + Hydrogen sulfide + NADP; catalysed by sulfite reductase; EC 1.8.1.2
6. Hydrogen sulfide + O-Acetylserine <=> Hydrogen Ion + L-Cysteine + Acetic acid; catalysed by cysteine synthase B, O-acetylserine sulfhydrylase A; EC 2.5.1.47
7. L-Cysteine => Hydrogen sulfide + Hydrogen Ion + 2-Aminoacrylic acid; catalysed by tryptophanase / L-cysteine desulfhydrase, cystathionine-β-lyase / L-cysteine desulfhydrase, O-acetylserine sulfhydrylase A, cysteine synthase B, bifunctional β-cystathionase, PLP-dependent and regulator of maltose regulon
8. 2-Aminoacrylic acid => 2-iminopropanoate; spontaneous
9. Water + 2-iminopropanoate + Hydrogen Ion => Ammonium + Pyruvic acid; spontaneous
10. Water + Phosphoadenosine phosphosulfate <=> Adenosine phosphosulfate + Phosphate; EC 3.1.3.7
11. Adenosine triphosphate [Cytosol] + Water [Cytosol] +  isethionate [Periplasmic Space] => Adenosine diphosphate [Cytosol] + Hydrogen Ion [Cytosol] + Phosphate [Cytosol] +  isethionate [Cytosol]; catalysed by aliphatic sulfonate ABC transporter (potA) in Inner Membrane
12. FMNH2 + Oxygen + isethionate => Sulfite + Water + Hydrogen Ion + Flavin Mononucleotide + Betaine aldehyde; catalysed by alkanesulfonate monooxygenase, FMNH2-dependent; EC 1.14.14.5
13. Transport: Taurine [Periplasmic Space] => Taurine [Cytosol]; transporter: taurine ABC transporter (ssuB2)
14. Taurine + Oxoglutaric acid + Oxygen => Succinic acid + Sulfite + Hydrogen Ion + Carbon dioxide + Aminoacetaldehyde; EC 1.14.11.17
15. Cyanide + Thiosulfate => Thiocyanate + Sulfite + Hydrogen Ion; catalysed by thiosulfate sulfurtransferase (glpE); EC 2.8.1.1

Linked pathways:
Glycolysis and Pyruvate Dehydrogenase (SMP0000807) via Pyruvic acid

Proteins:
Aliphatic sulfonates import ATP-binding protein SsuB 2 (ssuB2, Q02QT1); Thiosulfate sulfurtransferase GlpE (glpE, A6UZ93); Spermidine/putrescine import ATP-binding protein PotA (potA, Q02R79); Phosphoadenosine phosphosulfate reductase (cysH, B7VBC3); Probable adenylyl-sulfate kinase (P29811); Sulfate adenylyltransferase subunit 2 (cysD, A6VBB6)

Metabolites:
2-Aminoacrylic acid; 2-iminopropanoate; Acetic acid; Adenosine 3',5'-diphosphate; Adenosine diphosphate; Adenosine phosphosulfate; Adenosine triphosphate; Aminoacetaldehyde; Ammonium; Carbon dioxide; Cyanide; FMNH2; Flavin Mononucleotide; Hydrogen Ion; Hydrogen sulfide; L-Cysteine; NADP; NADPH; O-Acetylserine; Oxoglutaric acid; Oxygen; Phosphate; Phosphoadenosine phosphosulfate; Pyrophosphate; Pyruvic acid; Succinic acid; Sulfate; Sulfite; Taurine; Thiocyanate; Thiosulfate; Water; isethionate; oxidized thioredoxin; reduced thioredoxin; Betaine aldehyde